1-deoxy-D-xylulose 5-phosphate biosynthesis in Anaerocolumna xylanovorans DSM 12503

Class: Metabolic intermediate biosynthesis. Proteins placed by automatic annotation (unreviewed entries).

Sub-pathway: 1-deoxy-D-xylulose 5-phosphate from D-glyceraldehyde 3-phosphate and pyruvate
Step 1 of 1: 1-deoxy-D-xylulose-5-phosphate synthase (EC 2.2.1.7). Genes: dxs (SAMN02745217_03710, A0A1M7YIT1)
  D-glyceraldehyde 3-phosphate + pyruvate + H(+) = 1-deoxy-D-xylulose 5-phosphate + CO2 [RHEA:12605]
